Organism: Streptomyces marianii. Proteins placed by automatic annotation (unreviewed entries).

Member: N-acylneuraminate cytidylyltransferase (EC 2.7.7.43). Genes: FEF34_14250 (A0A5R9E4Z4)
  an N-acylneuraminate + CTP = a CMP-N-acyl-beta-neuraminate + diphosphate [RHEA:11344]

Pathway: N-acetylneuraminate metabolism (amino-sugar metabolism) in Streptomyces marianii.
